AGORA2 Prevotella micans F0438: Glycerophospholipid metabolism
Organism: Prevotella micans F0438
87 reactions and 9 genes.
Reactions are grouped by the subsystem they have in other AGORA2 strains.

1. 1-tetradecanoyl-sn-glycerol 3-phosphate O-acyltransferase (n-C12:0), EC 2.3.1.51
   1-acyl-sn-glycerol 3-phosphate(2-) + Dodecanoyl-ACP (n-C12:0ACP) => acyl carrier protein + 1,2-didodecanoyl-sn-glycerol 3-phosphate  (cytoplasm)
   Genes: HMPREF9140_RS02990
   MetaNetX MNXR68311

2. 2-methylbutanoyl-CoA[acyl-carrier-protein] transferase, EC 2.3.1.180
   2-methylbutanoyl-CoA(4-) + acyl carrier protein <=> 2-methylbutanoyl-ACP,2-methylbutyryl-ACP + Coenzyme A  (cytoplasm)
   Genes: HMPREF9140_RS06370
   MetaNetX MNXR53357

3. 14-methyl-hexa-decanoyl-ACP[acyl-carrier-protein] transferase, EC 2.3.1.180
   14-methyl-hexa-decanoyl-ACP + Coenzyme A <=> acyl carrier protein + fa12coa,Anteiso-C17:0 CoA Anteisoheptadecanoyl-CoA  (cytoplasm)
   Genes: HMPREF9140_RS06370
   MetaNetX MNXR53361

4. 12-methyl-tetra-decanoyl-ACP[acyl-carrier-protein] transferase, EC 2.3.1.180
   12-methyl-tetra-decanoyl-ACP + Coenzyme A <=> acyl carrier protein + fa4coa,Anteiso-C15:0 CoA Anteisopentadecanoyl-CoA  (cytoplasm)
   Genes: HMPREF9140_RS06370
   MetaNetX MNXR53360

5. 2-methylpropionyl-CoA[acyl-carrier-protein] transferase, EC 2.3.1.180
   acyl carrier protein + isobutyryl-CoA(4-) <=> 2-methylpropionyl-ACP,isobutyryl-ACP + Coenzyme A  (cytoplasm)
   Genes: HMPREF9140_RS06370
   MetaNetX MNXR53359

6. 14-methyl-pentadecanoyl-ACP[acyl-carrier-protein] transferase, EC 2.3.1.180
   14-methyl-pentadecanoyl-ACP + Coenzyme A <=> acyl carrier protein + fa6coa,Iso-C16:0 CoA Isohexadecanoyl-CoA  (cytoplasm)
   Genes: HMPREF9140_RS06370
   MetaNetX MNXR53365

7. 15-methyl-hexa-decanoyl-ACP[acyl-carrier-protein] transferase, EC 2.3.1.180
   15-methyl-hexa-decanoyl-ACP + Coenzyme A <=> acyl carrier protein + fa11coa, Iso-C17:0 CoA Isoheptadecanoyl-CoA  (cytoplasm)
   Genes: HMPREF9140_RS06370
   MetaNetX MNXR53363

8. 13-methyl-tetra-decanoyl-ACP[acyl-carrier-protein] transferase, EC 2.3.1.180
   13-methyl-tetra-decanoyl-ACP + Coenzyme A <=> acyl carrier protein + fa3coa,Iso-C15:0 CoA Isopentadecanoyl-CoA  (cytoplasm)
   Genes: HMPREF9140_RS06370
   MetaNetX MNXR53362

9. 12-methyl-tridecanoyl-ACP[acyl-carrier-protein] transferase, EC 2.3.1.180
   12-methyl-tridecanoyl-ACP + Coenzyme A <=> acyl carrier protein + fa1coa,Iso-C14:0 CoA Isotetradecanoyl-CoA  (cytoplasm)
   Genes: HMPREF9140_RS06370
   MetaNetX MNXR53364

10. 3-methylbutanoyl-CoA[acyl-carrier-protein] transferase, EC 2.3.1.180
   acyl carrier protein + Isovaleryl-CoA <=> 3-methylbutanoyl-ACP,isovaleryl-ACP + Coenzyme A  (cytoplasm)
   Genes: HMPREF9140_RS06370
   MetaNetX MNXR53358

11. hexadecanoyl-ACP[acyl-carrier-protein] transferase, EC 2.3.1.180
   Coenzyme A + Palmitoyl-ACP (n-C16:0ACP) <=> acyl carrier protein + Palmitoyl-CoA (n-C16:0CoA)  (cytoplasm)
   Genes: HMPREF9140_RS06370
   MetaNetX MNXR78083

12. stearyl-ACP[acyl-carrier-protein] transferase, EC 2.3.1.180
   Coenzyme A + Octadecanoyl-ACP (n-C18:0ACP) <=> acyl carrier protein + Stearoyl-CoA (n-C18:0CoA)  (cytoplasm)
   Genes: HMPREF9140_RS06370
   MetaNetX MNXR53368

13. tetradecanoyl-ACP[acyl-carrier-protein] transferase, EC 2.3.1.180
   Coenzyme A + Myristoyl-ACP (n-C14:0ACP) <=> acyl carrier protein + Tetradecanoyl-CoA (n-C14:0CoA)  (cytoplasm)
   Genes: HMPREF9140_RS06370
   MetaNetX MNXR53366

14. myristoyl-1-acylglycerol-3-phosphate O-acyltransferase, EC 2.3.1.51
   1-tetradecanoyl-sn-glycerol 3-phosphate + Tetradecanoyl-CoA (n-C14:0CoA) => Coenzyme A + 1,2-ditetradecanoyl-sn-glycerol 3-phosphate  (cytoplasm)
   Genes: HMPREF9140_RS02990
   MetaNetX MNXR94333

15. CDP-diacylglycerol synthetase (n-C14:0), EC 2.7.7.41
   CTP + proton + 1,2-ditetradecanoyl-sn-glycerol 3-phosphate => CDP-1,2-ditetradecanoylglycerol + Diphosphate  (cytoplasm)
   Genes: HMPREF9140_RS04980
   MetaNetX MNXR82152

16. Phosphatidylserine syntase (n-C14:0), EC 2.7.8.8
   CDP-1,2-ditetradecanoylglycerol + L-serine => CMP + proton + phosphatidylserine (ditetradecanoyl, n-C14:0)  (cytoplasm)
   Genes: HMPREF9140_RS00225
   MetaNetX MNXR69813

17. Phosphatidylserine decarboxylase (n-C14:0), EC 4.1.1.65
   proton + phosphatidylserine (ditetradecanoyl, n-C14:0) => Carbon dioxide + phosphatidylethanolamine (ditetradecanoyl, n-C14:0)  (cytoplasm)
   Genes: HMPREF9140_RS00230
   MetaNetX MNXR69802

18. stearoyl-1-acylglycerol-3-phosphate O-acyltransferase, EC 2.3.1.51
   1-octadecanoyl-sn-glycerol 3-phosphate + Stearoyl-CoA (n-C18:0CoA) => Coenzyme A + 1,2-dioctadecanoyl-sn-glycerol 3-phosphate  (cytoplasm)
   Genes: HMPREF9140_RS02990
   MetaNetX MNXR94334

19. cardiolipin hydrolase periplasm n C18 0
   proton + 1,2-dioctadecanoyl-sn-glycerol 3-phosphate + Phosphatidylglycerol (dioctadecanoyl, n-C18:0) => cardiolipin (tetraoctadecanoyl, n-C18:0) + Water  (cytoplasm)
   MetaNetX MNXR82010

20. stearoyl-cardiolipin synthase, EC 2.7.8.-
   2 Phosphatidylglycerol (dioctadecanoyl, n-C18:0) <=> cardiolipin (tetraoctadecanoyl, n-C18:0) + Glycerol  (cytoplasm)
   Genes: HMPREF9140_RS05195
   MetaNetX MNXR80555

21. myristoyl-cardiolipin synthase, EC 2.7.8.-
   2 Phosphatidylglycerol (ditetradecanoyl, n-C14:0) <=> cardiolipin (tetratetradecanoyl, n-C14:0) + Glycerol  (cytoplasm)
   Genes: HMPREF9140_RS05195
   MetaNetX MNXR94338

22. palmitoyl-cardiolipin synthase, EC 2.7.8.-
   2 Phosphatidylglycerol (dihexadecanoyl, n-C16:0) <=> cardiolipin (tetrahexadecanoyl, n-C16:0) + Glycerol  (cytoplasm)
   Genes: HMPREF9140_RS05195
   MetaNetX MNXR80553

23. anteisopentadecanoyl-cardiolipin synthase, EC 2.7.8.-
   2 Phosphatidylglycerol (12-methyl-tetradecanoyl, anteiso-C15) <=> cardiolipin (12-methyl-tetradecanoyl, anteiso-C15) + Glycerol  (cytoplasm)
   Genes: HMPREF9140_RS05195
   MetaNetX MNXR80560

24. anteisoheptadecanoyl-cardiolipin synthase, EC 2.7.8.-
   2 Phosphatidylglycerol (14-methyl-hexadecanoyl, anteiso-C17) <=> cardiolipin (14-methyl-hexadecanoyl, anteiso-C17) + Glycerol  (cytoplasm)
   Genes: HMPREF9140_RS05195
   MetaNetX MNXR80557

25. isotetradecanoyl-cardiolipin synthase, EC 2.7.8.-
   2 Phosphatidylglycerol (12-methyltridecanoyl, iso-C14) <=> cardiolipin (12-methyl-tridecanoyl, iso-C14) + Glycerol  (cytoplasm)
   Genes: HMPREF9140_RS05195
   MetaNetX MNXR80558

26. isopentadecanoyl-cardiolipin synthase, EC 2.7.8.-
   2 Phosphatidylglycerol (13-methyltetradecanoyl, iso-C15) <=> cardiolipin (13-methyl-tetradecanoyl, iso-C15) + Glycerol  (cytoplasm)
   Genes: HMPREF9140_RS05195
   MetaNetX MNXR80559

27. isohexadecanoyl-cardiolipin synthase, EC 2.7.8.-
   2 Phosphatidylglycerol (14-methylpentadecanoyl, iso-C16) <=> cardiolipin (14-methyl-pentadecanoyl, iso-C16) + Glycerol  (cytoplasm)
   Genes: HMPREF9140_RS05195
   MetaNetX MNXR80561

28. isoheptadecanoyl-cardiolipin synthase, EC 2.7.8.-
   2 Phosphatidylglycerol (15-methyl-hexadecanoyl, iso-C17) <=> cardiolipin (15-methyl-hexadecanoyl, iso-C17) + Glycerol  (cytoplasm)
   Genes: HMPREF9140_RS05195
   MetaNetX MNXR80556

29. CDP-diacylglycerol synthetase (n-C18:0), EC 2.7.7.41
   CTP + proton + 1,2-dioctadecanoyl-sn-glycerol 3-phosphate => CDP-1,2-dioctadecanoylglycerol + Diphosphate  (cytoplasm)
   Genes: HMPREF9140_RS04980
   MetaNetX MNXR82154

30. Phosphatidylserine syntase (n-C18:0), EC 2.7.8.8
   CDP-1,2-dioctadecanoylglycerol + L-serine => CMP + proton + phosphatidylserine (dioctadecanoyl, n-C18:0)  (cytoplasm)
   Genes: HMPREF9140_RS00225
   MetaNetX MNXR69817

31. Phosphatidylserine decarboxylase (n-C18:0), EC 4.1.1.65
   proton + phosphatidylserine (dioctadecanoyl, n-C18:0) => Carbon dioxide + phosphatidylethanolamine (dioctadecanoyl, n-C18:0)  (cytoplasm)
   Genes: HMPREF9140_RS00230
   MetaNetX MNXR69806

32. palmitoyl-1-acylglycerol-3-phosphate O-acyltransferase, EC 2.3.1.51
   1-hexadecanoyl-sn-glycerol 3-phosphate + Palmitoyl-CoA (n-C16:0CoA) => Coenzyme A + 1,2-dihexadecanoyl-sn-glycerol 3-phosphate  (cytoplasm)
   Genes: HMPREF9140_RS02990
   MetaNetX MNXR94332

33. CDP-diacylglycerol synthetase (n-C16:0), EC 2.7.7.41
   CTP + proton + 1,2-dihexadecanoyl-sn-glycerol 3-phosphate => CDP-1,2-dihexadecanoylglycerol + Diphosphate  (cytoplasm)
   Genes: HMPREF9140_RS04980
   MetaNetX MNXR82153

34. Phosphatidylserine syntase (n-C16:0), EC 2.7.8.8
   CDP-1,2-dihexadecanoylglycerol + L-serine => CMP + proton + phosphatidylserine (dihexadecanoyl, n-C16:0)  (cytoplasm)
   Genes: HMPREF9140_RS00225
   MetaNetX MNXR69815

35. Phosphatidylserine decarboxylase (n-C16:0), EC 4.1.1.65
   proton + phosphatidylserine (dihexadecanoyl, n-C16:0) => Carbon dioxide + phosphatidylethanolamine (dihexadecanoyl, n-C16:0)  (cytoplasm)
   Genes: HMPREF9140_RS00230
   MetaNetX MNXR69804

36. isotetradecanoyl-1-acylglycerol-3-phosphate O-acyltransferase, EC 2.3.1.51
   1-isotetradecanoyl-sn-glycerol 3-phosphate (12-methyl-tridecanoyl, iso-C14) + fa1coa,Iso-C14:0 CoA Isotetradecanoyl-CoA => Coenzyme A + proton + 1,2-diisotetradecanoyl-sn-glycerol 3-phosphate (12-methyl-tridecanoyl, iso-C14)  (cytoplasm)
   Genes: HMPREF9140_RS02990
   MetaNetX MNXR28673

37. isotetradecanoyl-phosphatidate cytidylyltransferase, EC 2.7.7.41
   CTP + proton + 1,2-diisotetradecanoyl-sn-glycerol 3-phosphate (12-methyl-tridecanoyl, iso-C14) => CDP-1,2-diisotetradecanoylglycerol (12-methyl-tridecanoyl, iso-C14) + Diphosphate  (cytoplasm)
   Genes: HMPREF9140_RS04980
   MetaNetX MNXR80503

38. isotetradecanoyl-CDPdiacylglycerol-serine O-phosphatidyltransferase, EC 2.7.8.8
   CDP-1,2-diisotetradecanoylglycerol (12-methyl-tridecanoyl, iso-C14) + L-serine => CMP + proton + Phosphatidylserine (12-methyl-tridecanoyl, iso-C14)  (cytoplasm)
   Genes: HMPREF9140_RS00225
   MetaNetX MNXR28685

39. isotetradecanoyl-phosphatidylserine decarboxylase, EC 4.1.1.65
   proton + Phosphatidylserine (12-methyl-tridecanoyl, iso-C14) => Carbon dioxide + Phosphatidylethanolamine (12-methyl-tridecanoyl, iso-C14)  (cytoplasm)
   Genes: HMPREF9140_RS00230
   MetaNetX MNXR28691

40. isopentadecanoyl-1-acylglycerol-3-phosphate O-acyltransferase, EC 2.3.1.51
   1-isopentadecanoyl-sn-glycerol 3-phosphate (13-methyl-tetradecanoyl, iso-C15) + fa3coa,Iso-C15:0 CoA Isopentadecanoyl-CoA => Coenzyme A + proton + 1,2-diisopentadecanoyl-sn-glycerol 3-phosphate (13-methyl-tetradecanoyl, iso-C15)  (cytoplasm)
   Genes: HMPREF9140_RS02990
   MetaNetX MNXR28674

41. isopentadecanoyl-phosphatidate cytidylyltransferase, EC 2.7.7.41
   CTP + proton + 1,2-diisopentadecanoyl-sn-glycerol 3-phosphate (13-methyl-tetradecanoyl, iso-C15) => CDP-1,2-diisopentadecanoylglycerol (13-methyl-tetradecanoyl, iso-C15) + Diphosphate  (cytoplasm)
   Genes: HMPREF9140_RS04980
   MetaNetX MNXR80504

42. isopentadecanoyl-CDPdiacylglycerol-serine O-phosphatidyltransferase, EC 2.7.8.8
   CDP-1,2-diisopentadecanoylglycerol (13-methyl-tetradecanoyl, iso-C15) + L-serine => CMP + proton + Phosphatidylserine (13-methyl-tetradecanoyl, iso-C15)  (cytoplasm)
   Genes: HMPREF9140_RS00225
   MetaNetX MNXR28686

43. isopentadecanoyl-phosphatidylserine decarboxylase, EC 4.1.1.65
   proton + Phosphatidylserine (13-methyl-tetradecanoyl, iso-C15) => Carbon dioxide + Phosphatidylethanolamine (13-methyl-tetradecanoyl, iso-C15)  (cytoplasm)
   Genes: HMPREF9140_RS00230
   MetaNetX MNXR28692

44. isoheptadecanoyl-1-acylglycerol-3-phosphate O-acyltransferase, EC 2.3.1.51
   1-isoheptadecanoyl-sn-glycerol 3-phosphate (15-methyl-hexadecanoyl, iso-C17) + fa11coa, Iso-C17:0 CoA Isoheptadecanoyl-CoA => Coenzyme A + 1,2-diisoheptadecanoyl-sn-glycerol 3-phosphate (15-methyl-hexadecanoyl, iso-C17)  (cytoplasm)
   Genes: HMPREF9140_RS02990
   MetaNetX MNXR28672

45. isoheptadecanoyl-phosphatidate cytidylyltransferase, EC 2.7.7.41
   CTP + proton + 1,2-diisoheptadecanoyl-sn-glycerol 3-phosphate (15-methyl-hexadecanoyl, iso-C17) => CDP-1,2-diisoheptadecanoylglycerol (15-methyl-hexadecanoyl, iso-C17) + Diphosphate  (cytoplasm)
   Genes: HMPREF9140_RS04980
   MetaNetX MNXR80501

46. isoheptadecanoyl-CDPdiacylglycerolsn-glycerol-3-phosphate 3-phosphatidyltransferase, EC 2.7.8.5
   CDP-1,2-diisoheptadecanoylglycerol (15-methyl-hexadecanoyl, iso-C17) + Glycerol 3-phosphate => CMP + proton + Phosphatidylglycerophosphate (15-methyl-hexadecanoyl, iso-C17)  (cytoplasm)
   MetaNetX MNXR28716

47. isoheptadecanoyl-Phosphatidylglycerophosphate phosphohydrolase, EC 3.1.3.27
   Water + Phosphatidylglycerophosphate (15-methyl-hexadecanoyl, iso-C17) => Phosphatidylglycerol (15-methyl-hexadecanoyl, iso-C17) + hydrogenphosphate  (cytoplasm)
   MetaNetX MNXR28722

48. isoheptadecanoyl-CDPdiacylglycerol-serine O-phosphatidyltransferase, EC 2.7.8.8
   CDP-1,2-diisoheptadecanoylglycerol (15-methyl-hexadecanoyl, iso-C17) + L-serine => CMP + proton + Phosphatidylserine (15-methyl-hexadecanoyl, iso-C17)  (cytoplasm)
   Genes: HMPREF9140_RS00225
   MetaNetX MNXR28683

49. isoheptadecanoyl-phosphatidylserine decarboxylase, EC 4.1.1.65
   proton + Phosphatidylserine (15-methyl-hexadecanoyl, iso-C17) => Carbon dioxide + Phosphatidylethanolamine (15-methyl-hexadecanoyl, iso-C17)  (cytoplasm)
   Genes: HMPREF9140_RS00230
   MetaNetX MNXR28689

50. isoheptadecanoyl-glycerol-3-phosphate O-acyltransferase, EC 2.3.1.15
   Glycerol 3-phosphate + fa11coa, Iso-C17:0 CoA Isoheptadecanoyl-CoA => 1-isoheptadecanoyl-sn-glycerol 3-phosphate (15-methyl-hexadecanoyl, iso-C17) + Coenzyme A  (cytoplasm)
   MetaNetX MNXR28662

51. isohexadecanoyl-1-acylglycerol-3-phosphate O-acyltransferase, EC 2.3.1.51
   1-isohexadecanoyl-sn-glycerol 3-phosphate (14-methyl-pentadecanoyl, iso-C16) + fa6coa,Iso-C16:0 CoA Isohexadecanoyl-CoA => Coenzyme A + proton + 1,2-diisohexadecanoyl-sn-glycerol 3-phosphate (14-methyl-pentadecanoyl, iso-C16)  (cytoplasm)
   Genes: HMPREF9140_RS02990
   MetaNetX MNXR28676

52. isohexadecanoyl-phosphatidate cytidylyltransferase, EC 2.7.7.41
   CTP + proton + 1,2-diisohexadecanoyl-sn-glycerol 3-phosphate (14-methyl-pentadecanoyl, iso-C16) => CDP-1,2-diisohexadecanoylglycerol (14-methyl-pentadecanoyl, iso-C16) + Diphosphate  (cytoplasm)
   Genes: HMPREF9140_RS04980
   MetaNetX MNXR80506

53. isohexadecanoyl-CDPdiacylglycerol-serine O-phosphatidyltransferase, EC 2.7.8.8
   CDP-1,2-diisohexadecanoylglycerol (14-methyl-pentadecanoyl, iso-C16) + L-serine => CMP + proton + Phosphatidylserine (14-methyl-pentadecanoyl, iso-C16)  (cytoplasm)
   Genes: HMPREF9140_RS00225
   MetaNetX MNXR28688

54. isohexadecanoyl-phosphatidylserine decarboxylase, EC 4.1.1.65
   proton + Phosphatidylserine (14-methyl-pentadecanoyl, iso-C16) => Carbon dioxide + Phosphatidylethanolamine (14-methyl-pentadecanoyl, iso-C16)  (cytoplasm)
   Genes: HMPREF9140_RS00230
   MetaNetX MNXR28694

55. anteisopentadecanoyl-1-acylglycerol-3-phosphate O-acyltransferase, EC 2.3.1.51
   1-anteisopentadecanoyl-sn-glycerol 3-phosphate (12-methyl-tetradecanoyl, anteiso-C15) + fa4coa,Anteiso-C15:0 CoA Anteisopentadecanoyl-CoA => Coenzyme A + proton + 1,2-dianteisopentadecanoyl-sn-glycerol 3-phosphate (12-methyl-tetradecanoyl, anteiso-C15)  (cytoplasm)
   Genes: HMPREF9140_RS02990
   MetaNetX MNXR28675

56. anteisopentadecanoyl-phosphatidate cytidylyltransferase, EC 2.7.7.41
   CTP + proton + 1,2-dianteisopentadecanoyl-sn-glycerol 3-phosphate (12-methyl-tetradecanoyl, anteiso-C15) => CDP-1,2-dianteisopentadecanoylglycerol (12-methyl-tetradecanoyl, anteiso-C15) + Diphosphate  (cytoplasm)
   Genes: HMPREF9140_RS04980
   MetaNetX MNXR80505

57. anteisopentadecanoyl-CDPdiacylglycerol-serine O-phosphatidyltransferase, EC 2.7.8.8
   CDP-1,2-dianteisopentadecanoylglycerol (12-methyl-tetradecanoyl, anteiso-C15) + L-serine => CMP + proton + Phosphatidylserine (12-methyl-tetradecanoyl, anteiso-C15)  (cytoplasm)
   Genes: HMPREF9140_RS00225
   MetaNetX MNXR28687

58. anteisopentadecanoyl-phosphatidylserine decarboxylase, EC 4.1.1.65
   proton + Phosphatidylserine (12-methyl-tetradecanoyl, anteiso-C15) => Carbon dioxide + Phosphatidylethanolamine (12-methyl-tetradecanoyl, anteiso-C15)  (cytoplasm)
   Genes: HMPREF9140_RS00230
   MetaNetX MNXR28693

59. anteisoheptadecanoyl-1-acylglycerol-3-phosphate O-acyltransferase, EC 2.3.1.51
   1-anteisoheptadecanoyl-sn-glycerol 3-phosphate (14-methyl-hexadecanoyl, anteiso-C17) + fa12coa,Anteiso-C17:0 CoA Anteisoheptadecanoyl-CoA => Coenzyme A + 1,2-dianteisoheptadecanoyl-sn-glycerol 3-phosphate (14-methyl-hexadecanoyl, anteiso-C17)  (cytoplasm)
   Genes: HMPREF9140_RS02990
   MetaNetX MNXR28671

60. anteisoheptadecanoyl-phosphatidate cytidylyltransferase, EC 2.7.7.41
   CTP + proton + 1,2-dianteisoheptadecanoyl-sn-glycerol 3-phosphate (14-methyl-hexadecanoyl, anteiso-C17) => CDP-1,2-dianteisoheptadecanoylglycerol (14-methyl-hexadecanoyl, anteiso-C17) + Diphosphate  (cytoplasm)
   Genes: HMPREF9140_RS04980
   MetaNetX MNXR80502

61. anteisoheptadecanoyl-CDPdiacylglycerolsn-glycerol-3-phosphate 3-phosphatidyltransferase, EC 2.7.8.5
   CDP-1,2-dianteisoheptadecanoylglycerol (14-methyl-hexadecanoyl, anteiso-C17) + Glycerol 3-phosphate => CMP + proton + Phosphatidylglycerophosphate (14-methyl-hexadecanoyl, anteiso-C17)  (cytoplasm)
   MetaNetX MNXR28717

62. anteisoheptadecanoyl-Phosphatidylglycerophosphate phosphohydrolase, EC 3.1.3.27
   Water + Phosphatidylglycerophosphate (14-methyl-hexadecanoyl, anteiso-C17) => Phosphatidylglycerol (14-methyl-hexadecanoyl, anteiso-C17) + hydrogenphosphate  (cytoplasm)
   MetaNetX MNXR28723

63. anteisoheptadecanoyl-CDPdiacylglycerol-serine O-phosphatidyltransferase, EC 2.7.8.8
   CDP-1,2-dianteisoheptadecanoylglycerol (14-methyl-hexadecanoyl, anteiso-C17) + L-serine => CMP + proton + Phosphatidylserine (14-methyl-hexadecanoyl, anteiso-C17)  (cytoplasm)
   Genes: HMPREF9140_RS00225
   MetaNetX MNXR28684

64. anteisoheptadecanoyl-phosphatidylserine decarboxylase, EC 4.1.1.65
   proton + Phosphatidylserine (14-methyl-hexadecanoyl, anteiso-C17) => Carbon dioxide + Phosphatidylethanolamine (14-methyl-hexadecanoyl, anteiso-C17)  (cytoplasm)
   Genes: HMPREF9140_RS00230
   MetaNetX MNXR28690

65. anteisoheptadecanoyl-glycerol-3-phosphate O-acyltransferase, EC 2.3.1.15
   fa12coa,Anteiso-C17:0 CoA Anteisoheptadecanoyl-CoA + Glycerol 3-phosphate => 1-anteisoheptadecanoyl-sn-glycerol 3-phosphate (14-methyl-hexadecanoyl, anteiso-C17) + Coenzyme A  (cytoplasm)
   MetaNetX MNXR28663

66. CDP-diacylglycerol synthetase (n-C12:0), EC 2.7.7.41
   CTP + proton + 1,2-didodecanoyl-sn-glycerol 3-phosphate => CDP-1,2-didodecanoylglycerol + Diphosphate  (cytoplasm)
   Genes: HMPREF9140_RS04980
   MetaNetX MNXR68647

67. Phosphatidylserine syntase (n-C12:0), EC 2.7.8.8
   CDP-1,2-didodecanoylglycerol + L-serine => CMP + proton + phosphatidylserine (didodecanoyl, n-C12:0)  (cytoplasm)
   Genes: HMPREF9140_RS00225
   MetaNetX MNXR69812

68. Phosphatidylserine decarboxylase (n-C12:0), EC 4.1.1.65
   proton + phosphatidylserine (didodecanoyl, n-C12:0) => Carbon dioxide + phosphatidylethanolamine (didodecanoyl, n-C12:0)  (cytoplasm)
   Genes: HMPREF9140_RS00230
   MetaNetX MNXR84034

69. 1-tetradecanoyl-sn-glycerol 3-phosphate O-acyltransferase (n-C14:0), EC 2.3.1.51
   1-tetradecanoyl-sn-glycerol 3-phosphate + Myristoyl-ACP (n-C14:0ACP) => acyl carrier protein + 1,2-ditetradecanoyl-sn-glycerol 3-phosphate  (cytoplasm)
   Genes: HMPREF9140_RS02990
   MetaNetX MNXR81582

70. 1-tetradec-7-enoyl-sn-glycerol 3-phosphate O-acyltransferase (n-C14:1), EC 2.3.1.51
   1-tetradec-7-enoyl-sn-glycerol 3-phosphate + cis-tetradec-7-enoyl-[acyl-carrier protein] (n-C14:1) => acyl carrier protein + 1,2-ditetradec-7-enoyl-sn-glycerol 3-phosphate  (cytoplasm)
   Genes: HMPREF9140_RS02990
   MetaNetX MNXR68313

71. CDP-diacylglycerol synthetase (n-C14:1), EC 2.7.7.41
   CTP + proton + 1,2-ditetradec-7-enoyl-sn-glycerol 3-phosphate => CDP-1,2-ditetradec-7-enoylglycerol + Diphosphate  (cytoplasm)
   Genes: HMPREF9140_RS04980
   MetaNetX MNXR68649

72. Phosphatidylserine syntase (n-C14:1), EC 2.7.8.8
   CDP-1,2-ditetradec-7-enoylglycerol + L-serine => CMP + proton + phosphatidylserine (ditetradec-7-enoyl, n-C14:1)  (cytoplasm)
   Genes: HMPREF9140_RS00225
   MetaNetX MNXR69814

73. Phosphatidylserine decarboxylase (n-C14:1), EC 4.1.1.65
   proton + phosphatidylserine (ditetradec-7-enoyl, n-C14:1) => Carbon dioxide + phosphatidylethanolamine (ditetradec-7-enoyl, n-C14:1)  (cytoplasm)
   Genes: HMPREF9140_RS00230
   MetaNetX MNXR94266

74. 1-hexadecanoyl-sn-glycerol 3-phosphate O-acyltransferase (n-C16:0), EC 2.3.1.51
   1-hexadecanoyl-sn-glycerol 3-phosphate + Palmitoyl-ACP (n-C16:0ACP) => acyl carrier protein + 1,2-dihexadecanoyl-sn-glycerol 3-phosphate  (cytoplasm)
   Genes: HMPREF9140_RS02990
   MetaNetX MNXR81583

75. 1-hexadec-7-enoyl-sn-glycerol 3-phosphate O-acyltransferase (n-C16:1), EC 2.3.1.51
   1-hexadec-9-enoyl-sn-glycerol 3-phosphate + cis-hexadec-9-enoyl-[acyl-carrier protein] (n-C16:1) => acyl carrier protein + 1,2-dihexadec-9-enoyl-sn-glycerol 3-phosphate  (cytoplasm)
   Genes: HMPREF9140_RS02990
   MetaNetX MNXR81585

76. CDP-diacylglycerol synthetase (n-C16:1), EC 2.7.7.41
   CTP + proton + 1,2-dihexadec-9-enoyl-sn-glycerol 3-phosphate => CDP-1,2-dihexadec-9-enoylglycerol + Diphosphate  (cytoplasm)
   Genes: HMPREF9140_RS04980
   MetaNetX MNXR68652

77. Phosphatidylserine syntase (n-C16:1), EC 2.7.8.8
   CDP-1,2-dihexadec-9-enoylglycerol + L-serine => CMP + proton + phosphatidylserine (dihexadec-9-enoyl, n-C16:1)  (cytoplasm)
   Genes: HMPREF9140_RS00225
   MetaNetX MNXR69816

78. Phosphatidylserine decarboxylase (n-C16:1), EC 4.1.1.65
   proton + phosphatidylserine (dihexadec-9-enoyl, n-C16:1) => Carbon dioxide + phosphatidylethanolamine (dihexadec-9enoyl, n-C16:1)  (cytoplasm)
   Genes: HMPREF9140_RS00230
   MetaNetX MNXR84036

79. 1-octadecanoyl-sn-glycerol 3-phosphate O-acyltransferase (n-C18:0), EC 2.3.1.51
   1-octadecanoyl-sn-glycerol 3-phosphate + Octadecanoyl-ACP (n-C18:0ACP) => acyl carrier protein + 1,2-dioctadecanoyl-sn-glycerol 3-phosphate  (cytoplasm)
   Genes: HMPREF9140_RS02990
   MetaNetX MNXR81586

80. 1-octadec-7-enoyl-sn-glycerol 3-phosphate O-acyltransferase (n-C18:1), EC 2.3.1.51
   1-octadec-11-enoyl-sn-glycerol 3-phosphate + cis-octadec-11-enoyl-[acyl-carrier protein] (n-C18:1) => acyl carrier protein + 1,2-dioctadec-11-enoyl-sn-glycerol 3-phosphate  (cytoplasm)
   Genes: HMPREF9140_RS02990
   MetaNetX MNXR81588

81. CDP-diacylglycerol synthetase (n-C18:1), EC 2.7.7.41
   CTP + proton + 1,2-dioctadec-11-enoyl-sn-glycerol 3-phosphate => CDP-1,2-dioctadec-11-enoylglycerol + Diphosphate  (cytoplasm)
   Genes: HMPREF9140_RS04980
   MetaNetX MNXR68654

82. Phosphatidylserine syntase (n-C18:1), EC 2.7.8.8
   CDP-1,2-dioctadec-11-enoylglycerol + L-serine => CMP + proton + phosphatidylserine (dioctadec-11-enoyl, n-C18:1)  (cytoplasm)
   Genes: HMPREF9140_RS00225
   MetaNetX MNXR69818

83. Phosphatidylserine decarboxylase (n-C18:1), EC 4.1.1.65
   proton + phosphatidylserine (dioctadec-11-enoyl, n-C18:1) => Carbon dioxide + phosphatidylethanolamine (dioctadec-11-enoyl, n-C18:1)  (cytoplasm)
   Genes: HMPREF9140_RS00230
   MetaNetX MNXR69807

84. diacylglycerol kinase (n-C18:0), EC 2.7.1.107
   1,2-Diacyl-sn-glycerol (dioctadecanoyl, n-C18:0) + ATP => ADP + proton + 1,2-dioctadecanoyl-sn-glycerol 3-phosphate  (cytoplasm)
   MetaNetX MNXR94183

85. Glycerol-3-Phosphate Dehydrogenase (NAD), EC 1.1.1.94
   Glycerol 3-phosphate + Nicotinamide adenine dinucleotide <=> Dihydroxyacetone phosphate + proton + Nicotinamide adenine dinucleotide - reduced  (cytoplasm)
   Genes: HMPREF9140_RS03075
   MetaNetX MNXR2438

86. Alkaline Phosphatase, EC 3.1.3.1
   Dihydroxyacetone phosphate + Water => glycerone + hydrogenphosphate  (cytoplasm)
   Genes: HMPREF9140_RS02430 or HMPREF9140_RS10390
   MetaNetX MNXR662

87. glycerol-3-phosphate dehydrogenase (NADP), EC 1.1.1.94
   Glycerol 3-phosphate + Nicotinamide adenine dinucleotide phosphate => Dihydroxyacetone phosphate + proton + Nicotinamide adenine dinucleotide phosphate - reduced  (cytoplasm)
   Genes: HMPREF9140_RS03075
   Rhea 11099; KEGG R00844; MetaNetX MNXR99877

Genes: HMPREF9140_RS06370, HMPREF9140_RS02990, HMPREF9140_RS02430, HMPREF9140_RS10390, HMPREF9140_RS05195, HMPREF9140_RS04980, HMPREF9140_RS03075, HMPREF9140_RS00230, HMPREF9140_RS00225